A KEGG organism pathway
Organism: Methanimicrococcus hongohii (Prokaryotes > Archaea > Methanobacteriota > Methanimicrococcus)
The steps and any description are KEGG's general ones. This genome's genes are matched to them by orthology.
Only part of this genome's gene assignments is listed here.

Genes:
* lcfB (MmiHf6_09670): Long-chain-fatty-acid--CoA ligase [K01897; EC 6.2.1.3]
* secY (MmiHf6_13790): preprotein translocase subunit SecY [K03076]
* ffh (MmiHf6_12170): Signal recognition particle protein [K03106; EC 3.6.5.4]
* ftsY (MmiHf6_02600): fused signal recognition particle receptor [K03110]

The pathway described above: Quorum sensing - Methanimicrococcus hongohii
KEGG pathway mehf02024
Class: Cellular Processes > Cellular community - prokaryotes
